KBase model GCF_000195085.1: Ubiquinone and other terpenoid-quinone biosynthesis
Organism: Candidatus Pelagibacter sp. IMCC9063
13 reactions and 7 genes.
The model file names no subsystems; reactions are grouped by the subsystem or pathway that their identifiers have in BiGG, VMH, KEGG or MetaCyc, so a group may be only a fragment of its pathway.

1. solanesyl-diphosphate:4-hydroxybenzoate nonaprenyltransferase (rxn05034_c0), EC 2.5.1.39
   4-Hydroxybenzoate + Solanesyl diphosphate <-> PPi + H+ + Nonaprenyl-4-hydroxybenzoate  (cytosol)
   Genes: SAR11G3_RS03115

2. L-Tyrosine:2-oxoglutarate aminotransferase (rxn00527_c0), EC 2.6.1.1, 2.6.1.5, 2.6.1.57
   2-Oxoglutarate + L-Tyrosine <-> L-Glutamate + p-hydroxyphenylpyruvate  (cytosol)
   Genes: SAR11G3_RS03440 and SAR11G3_RS04675 and SAR11G3_RS02085

3. all-trans-octaprenyl-diphosphate:4-hydroxybenzoate 3-octaprenyltransferase (rxn03893_c0), EC 2.5.1.-, 2.5.1.39
   4-Hydroxybenzoate + Farnesylfarnesylgeraniol -> PPi + H+ + 3-Octaprenyl-4-hydroxybenzoate  (cytosol)
   Genes: SAR11G3_RS03115

4. 3-octaprenyl-4-hydroxybenzoate carboxy-lyase (rxn03393_c0), EC 4.1.1.-
   H+ + 3-Octaprenyl-4-hydroxybenzoate -> CO2 + 2-Octaprenylphenol  (cytosol)

5. rxn03394 (rxn03394_c0), EC 1.14.13.-
   NADPH + O2 + H+ + 2-Octaprenylphenol -> H2O + NADP + 2-Octaprenyl-6-hydroxyphenol  (cytosol)
   Genes: SAR11G3_RS01500

6. S-adenosyl-L-methionine:3-(all-trans-octaprenyl)benzene-1,2-diol 2-O-methyltransferase (rxn03395_c0), EC 2.1.1.222
   S-Adenosyl-L-methionine + 2-Octaprenyl-6-hydroxyphenol <-> S-Adenosyl-homocysteine + H+ + 2-Octaprenyl-6-methoxyphenol  (cytosol)
   Genes: SAR11G3_RS00655

7. 3-demethylubiquinone-9 3-o-methyltransferase (rxn11946_c0), EC 2.1.1.64
   S-Adenosyl-L-methionine + 2-Octaprenyl-3-methyl-5-hydroxy-6-methoxy-1,4-benzoquinone <-> S-Adenosyl-homocysteine + H+ + Ubiquinone-8  (cytosol)
   Genes: SAR11G3_RS00655

8. Chorismate hydroxymutase (rxn01258_c0), EC 5.4.4.2, 5.4.99.6
   Chorismate -> Isochorismate  (cytosol)

9. rxn03397_c0, EC 2.1.1.201
   S-Adenosyl-L-methionine + 2-Octaprenyl-6-methoxy-1,4-benzoquinone -> S-Adenosyl-homocysteine + H+ + 2-Octaprenyl-3-methyl-6-methoxy-1,4-benzoquinone  (cytosol)

10. 2-Octaprenyl-3-methyl-6-methoxy-1,4-benzoquinone ,NADPH2:oxygen oxidoreductase (rxn04139_c0), EC 1.14.13.-
   NADPH + O2 + H+ + 2-Octaprenyl-3-methyl-6-methoxy-1,4-benzoquinone -> H2O + NADP + 2-Octaprenyl-3-methyl-5-hydroxy-6-methoxy-1,4-benzoquinone  (cytosol)
   Genes: SAR11G3_RS02400

11. (1R,6R)-6-hydroxy-2-succinylcyclohexa-2,4-diene-1-carboxylate hydrolyase (2-succinylbenzoate-forming) (rxn02832_c0), EC 4.2.1.113
   SHCHC -> H2O + Succinylbenzoate  (cytosol)

12. O-Succinylbenzoate:CoA ligase (AMP-forming) (rxn02831_c0), EC 6.2.1.26
   ATP + CoA + Succinylbenzoate -> PPi + AMP + H+ + Succinylbenzoyl-CoA  (cytosol)

13. O-Succinylbenzoyl-CoA 1,4-dihydroxy-2-naphthoate-lyase (rxn02898_c0), EC 4.1.3.36
   Succinylbenzoyl-CoA -> CoA + 1-4-Dihydroxy-2-naphthoate  (cytosol)

Genes: SAR11G3_RS00655, SAR11G3_RS03115, SAR11G3_RS03440, SAR11G3_RS04675, SAR11G3_RS02085, SAR11G3_RS02400, SAR11G3_RS01500